Pathway: Aminobenzoate degradation - Actinacidiphila glaucinigra
KEGG pathway agla00627
Organism: Actinacidiphila glaucinigra (Prokaryotes > Bacteria > Actinomycetota > Actinacidiphila)
Derived from the reference map by orthology, which does not show that the pathway is active here.
Class: Metabolism > Xenobiotics biodegradation and metabolism

[Reactions]
- Anthranilate => Anthraniloyl-CoA. ATP + Anthranilate + CoA <=> AMP + Diphosphate + Anthraniloyl-CoA (R00982, EC 6.2.1.32). Catalysed by 2-aminobenzoate-CoA ligase: OIE69_12105.
- Anthraniloyl-CoA => 2-Amino-5-oxocyclohex-1-enecarbonyl-CoA. Anthraniloyl-CoA + Oxygen + 2 NADH + 2 H+ <=> 2-Amino-5-oxocyclohex-1-enecarbonyl-CoA + H2O + 2 NAD+ (R03998, EC 1.14.13.40). Catalysed by anthraniloyl-CoA monooxygenase: OIE69_12120.
- Anthraniloyl-CoA => 2-Amino-5-oxocyclohex-1-enecarbonyl-CoA. Anthraniloyl-CoA + Oxygen + 2 NADPH + 2 H+ <=> 2-Amino-5-oxocyclohex-1-enecarbonyl-CoA + H2O + 2 NADP+ (R03999, EC 1.14.13.40). Catalysed by anthraniloyl-CoA monooxygenase: OIE69_12120.
- Benzoyl phosphate => Benzoate. Benzoyl phosphate + H2O <=> Benzoate + Orthophosphate (R01421, EC 3.6.1.7). Catalysed by acylphosphatase: OIE69_08060, OIE69_13685.
- 4-Hydroxy-3-methoxy-benzaldehyde => Vanillate. 4-Hydroxy-3-methoxy-benzaldehyde + NAD+ + H2O <=> Vanillate + NADH + H+ (R05699, EC 1.2.1.67). Catalysed by vanillin dehydrogenase: OIE69_31595.
- 4-Hydroxyphenylglyoxylate => 4-Hydroxybenzaldehyde. 4-Hydroxyphenylglyoxylate <=> 4-Hydroxybenzaldehyde + CO2 (R02672, EC 4.1.1.7). Catalysed by benzoylformate decarboxylase: OIE69_12480.
- alpha-Oxo-benzeneacetic acid => Benzaldehyde. alpha-Oxo-benzeneacetic acid <=> Benzaldehyde + CO2 (R01764, EC 4.1.1.7). Catalysed by benzoylformate decarboxylase: OIE69_12480.
- Phenol => 4-Hydroxybenzoate. 4-Hydroxybenzoate <=> Phenol + CO2 (R01238, EC 4.1.1.61). Catalysed by flavin prenyltransferase: OIE69_18265.
- Crotonoyl-CoA => (S)-3-Hydroxybutanoyl-CoA. (S)-3-Hydroxybutanoyl-CoA <=> Crotonoyl-CoA + H2O (R03026, EC 4.2.1.17). Catalysed by enoyl-CoA hydratase: OIE69_14335.
- Benzonitrile => Benzoate. Benzonitrile + 2 H2O <=> Benzoate + Ammonia (R05591, EC 3.5.5.1). Catalysed by nitrilase: OIE69_40710.
- Benzonitrile => Benzamide. Benzonitrile + H2O <=> Benzamide (R05596, EC 4.2.1.84). Catalysed by nitrile hydratase subunit alpha: nthA (OIE69_03880); nitrile hydratase subunit beta: nthB (OIE69_03885).
- Benzamide => Benzoate. Benzamide + H2O <=> Benzoate + Ammonia (R05590, EC 3.5.1.4). Catalysed by amidase: OIE69_05085, OIE69_05215, OIE69_19915, OIE69_25860, OIE69_30870.
